CTP biosynthesis via de novo pathway in Giesbergeria anulus

Class: Pyrimidine metabolism. Proteins placed by automatic annotation (unreviewed entries).

Sub-pathway: UDP from UMP (UMPK route)
Step 1 of 1: UMP kinase (EC 2.7.4.22). Genes: pyrH (SAMN02982919_00600, A0A1H9FNT6)
  UMP + ATP = UDP + ADP [RHEA:24400]

Sub-pathway: CTP from UDP
Step 2 of 2: CTP synthase (glutamine hydrolyzing) (EC 6.3.4.2). Genes: pyrG (SAMN02982919_02358, A0A1H9P541)
  UTP + L-glutamine + ATP + H2O = CTP + L-glutamate + ADP + phosphate + 2 H(+) [RHEA:26426]
  UTP + NH4(+) + ATP = CTP + ADP + phosphate + 2 H(+) [RHEA:16597]
  L-glutamine + H2O = L-glutamate + NH4(+) [RHEA:15889]
